Pathway: Pinene, camphor and geraniol degradation - Mangrovimonas sp. YM274
KEGG pathway mang00907
Organism: Mangrovimonas sp. YM274 (Prokaryotes > Bacteria > Bacteroidota > Mangrovimonas)
Derived from the reference map by orthology, which does not show that the pathway is active here.
Class: Metabolism > Metabolism of terpenoids and polyketides

Reactions:
  3-Hydroxy-3-(4-methylpent-3-en-1-yl)glutaryl-CoA => 7-Methyl-3-oxo-6-octenoyl-CoA. 3-Hydroxy-3-(4-methylpent-3-en-1-yl)glutaryl-CoA <=> 7-Methyl-3-oxo-6-octenoyl-CoA + Acetate (R08090, EC 4.1.3.4). Catalysed by hydroxymethylglutaryl-CoA lyase: RBH95_06445.
  7-Methyl-3-oxo-6-octenoyl-CoA => 5-Methylhex-4-enoyl-CoA. 7-Methyl-3-oxo-6-octenoyl-CoA + CoA <=> 5-Methylhex-4-enoyl-CoA + Acetyl-CoA (R08091, EC 2.3.1.16). Catalysed by acetyl-CoA acyltransferase: RBH95_06070.
  5-Methyl-3-oxo-4-hexenoyl-CoA => 3-Methylcrotonyl-CoA. 5-Methyl-3-oxo-4-hexenoyl-CoA + CoA <=> 3-Methylcrotonyl-CoA + Acetyl-CoA (R08095, EC 2.3.1.16). Catalysed by acetyl-CoA acyltransferase: RBH95_06070.
